One subsystem of EMBL GEMs Thioalkalivibrio nitratireducens DSM 14787, a genome-scale metabolic model of Thioalkalivibrio nitratireducens DSM 14787: 9 reactions and 7 genes.
The model file names no subsystems; reactions are grouped by the subsystem or pathway that their identifiers have in BiGG, VMH, KEGG or MetaCyc, so a group may be only a fragment of its pathway.

1. Glucose 6-phosphate dehydrogenase, EC 1.1.1.49
   D-Glucose 6-phosphate + NADP+ ⇌ 6-phospho-D-glucono-1,5-lactone + H+ + NADPH  (cytosol)
   Genes: WP_015259574.1

2. 6-phosphogluconolactonase, EC 3.1.1.31
   6-phospho-D-glucono-1,5-lactone + H2O → 6-Phospho-D-gluconate + H+  (cytosol)
   Genes: WP_083499537.1

3. Phosphogluconate dehydrogenase, EC 1.1.1.44
   6-Phospho-D-gluconate + NADP+ → CO2 + NADPH + D-Ribulose 5-phosphate  (cytosol)
   Genes: WP_015259573.1

4. Ribulose 5-phosphate 3-epimerase, EC 5.1.3.1
   D-Ribulose 5-phosphate ⇌ D-Xylulose 5-phosphate  (cytosol)
   Genes: WP_015257215.1

5. Transketolase, EC 2.2.1.1
   Alpha-D-Ribose 5-phosphate + D-Xylulose 5-phosphate ⇌ Glyceraldehyde 3-phosphate + Sedoheptulose 7-phosphate  (cytosol)
   Genes: WP_043739048.1

6. Transketolase, EC 2.2.1.1
   D-Erythrose 4-phosphate + D-Xylulose 5-phosphate ⇌ D-Fructose 6-phosphate + Glyceraldehyde 3-phosphate  (cytosol)
   Genes: WP_043739048.1

7. Ribose-5-phosphate isomerase, EC 5.3.1.6
   Alpha-D-Ribose 5-phosphate ⇌ D-Ribulose 5-phosphate  (cytosol)
   Genes: WP_015257863.1

8. Glucose 6 phosphate isomerase, EC 5.3.1.9
   D-Glucose 6-phosphate ⇌ Beta D glucose 6 phosphate  (cytosol)
   Genes: WP_043740668.1

9. Beta-D-Glucose-6-phosphate NADP+ 1-oxoreductase, EC 1.1.1.49
   NADP+ + Beta D glucose 6 phosphate → 6-phospho-D-glucono-1,5-lactone + H+ + NADPH  (cytosol)
   Genes: WP_015259574.1

Subsystem: Pentose phosphate pathway